Streptococcus dysgalactiae subsp. equisimilis MGCS35983

Carbohydrate-active enzymes of this genome, by CAZy family (locus or protein name [GenBank protein]).
Taxonomy ID: 119602
Lineage: cellular organisms; Bacteria; Bacillati; Bacillota; Bacilli; Lactobacillales; Streptococcaceae; Streptococcus; Streptococcus dysgalactiae group; Streptococcus dysgalactiae
Glycoside Hydrolases (GH) in 32 proteins; GlycosylTransferases (GT) in 16 proteins; Polysaccharide Lyases (PL) in 2 proteins; Carbohydrate Esterases (CE) in 2 proteins; Carbohydrate-Binding Modules (CBM) in 8 proteins

GH1
  ABVA17_06625 [XHV98354.1]
  ABVA17_03155 [XHV99599.1]
  ABVA17_07935 [XHV98605.1]
GH2
  ABVA17_07885 [XHV98595.1]
  ABVA17_07015 (UidA) [XHV98426.1]
GH3
  ABVA17_06980 [XHV98419.1]
GH13
  ABVA17_01310 (DexB) [XHV99270.1]
  ABVA17_02975 [XHV99567.1]
  ABVA17_01830 [XHV99359.1]
  ABVA17_09095 [XHV98813.1]
  ABVA17_10045 (TreC) [XHV98986.1]
GH23
  ABVA17_04975 [XHV99941.1]
GH25
  ABVA17_03325 [XHV99633.1]
GH32
  ABVA17_08960 [XHV98786.1]
GH35
  ABVA17_03625 [XHV99688.1]
GH38
  ABVA17_07955 [XHV98609.1]
GH73
  ABVA17_04290 [XHV99814.1]
  ABVA17_04295 [XHV99815.1]
  ABVA17_08755 [XHV98749.1]
GH77
  ABVA17_06485 (MalQ) [XHV98329.1]
GH84
  ABVA17_07940 [XHV98606.1]
GH88
  ABVA17_03475 [XHV99660.1]
GH92
  ABVA17_07925 [XHV98603.1]
GH125
  ABVA17_07950 [XHV98608.1]
GHnc
  ABVA17_01575 [XHV99320.1]
  ABVA17_08920 [XHV98778.1]
  ABVA17_10440 [XHV99057.1]
  ABVA17_05070 [XHV99958.1]
GT2
  ABVA17_04005 [XHV99758.1]
  ABVA17_04015 [XHV99760.1]
  ABVA17_03990 [XHV99755.1]
  ABVA17_02945 [XHV99562.1]
GT4
  ABVA17_02985 [XHV99569.1]
  ABVA17_02980 [XHV99568.1]
  ABVA17_03985 (Cps2T) [XHV99754.1]
  ABVA17_04030 [XHV99763.1]
GT5
  ABVA17_03830 (GlgA) [XHV99726.1]
GT28
  ABVA17_07530 [XHV98529.1]
GT35
  ABVA17_06480 (GlgP) [XHV98328.1]
GT51
  ABVA17_08235 (Pbp1A) [XHV98650.1]
  ABVA17_00765 (Pbp1B) [XHV99172.1]
  ABVA17_09895 (Pbp2A) [XHV98959.1]
GT119
  ABVA17_03710 [XHV99703.1]
  ABVA17_03360 [XHV99640.1]
PL12
  ABVA17_03455 [XHV99656.1]
CE4
  ABVA17_07085 [XHV98440.1]
CE9
  ABVA17_08405 (NagA) [XHV98683.1]
CBM34+GH13
  ABVA17_06535 [XHV98338.1]
CBM41+CBM41+CBM48+GH13
  ABVA17_01315 [XHV99271.1]
CBM41+CBM48+GH13
  ABVA17_03810 (PulA) [XHW00044.1]
CBM48+GH13
  ABVA17_03815 (GlgB) [XHV99723.1]
CBM50
  ABVA17_02715 [XHV99525.1]
CBM70+PL8
  ABVA17_03505 [XHV99666.1]